# Drug metabolism - other enzymes - Marinarcus sediminis PCE-1
KEGG pathway mseq00983
Organism: Marinarcus sediminis PCE-1
Genes are placed on KEGG's reference pathway by orthology. The organism may not use every step.
Only part of this genome's gene assignments is listed here.
Class: Metabolism > Xenobiotics biodegradation and metabolism

[Reactions]
  6-Thioxanthine 5'-monophosphate => 6-Thioguanosine monophosphate. 6-Thioxanthine 5'-monophosphate + ATP + L-Glutamine + H2O <=> 6-Thioguanosine monophosphate + AMP + Diphosphate + L-Glutamate (R08244, EC 6.3.5.2). Catalysed by GMP synthase (glutamine-hydrolysing): guaA (ACNI3C_09425).
